CLRN1: predicted functional interactions
Reactome functional interaction network. Organism: Homo sapiens.

- CLRN1 has a predicted functional interaction (classifier score) with TMIE (0.89).